EMBL GEMs Paenibacillus pabuli NBRC 13638: genome-scale metabolic model of Paenibacillus pabuli NBRC 13638
Built automatically with CarveMe from the RefSeq genome (Machado et al. 2018, PMID 30192979).

The model has 1728 reactions, 1231 metabolites and 1019 genes. Metabolites by compartment: cytosol 841, extracellular space 206, periplasm 184.
The model file names no subsystems; reactions are grouped by the subsystem or pathway that their identifiers have in BiGG, VMH, KEGG or MetaCyc, so a group may be only a fragment of its pathway.

Subsystems (reactions, genes):
- Exchange and demand reactions: 210, 0
- Cofactor and Prosthetic Group Biosynthesis: 121, 128
- Transport, Inner Membrane: 117, 66
- Glycerophospholipid metabolism: 114, 19
- Transport: 112, 135
- Nucleotide Salvage Pathway: 105, 65
- Cell Envelope Biosynthesis: 104, 55
- Alternate Carbon Metabolism: 100, 116
- Transport, Outer Membrane Porin: 78, 2
- Transport, extracellular: 29, 29
- Membrane Lipid Metabolism: 29, 20
- Arginine and proline metabolism: 27, 32
- Inorganic Ion Transport and Metabolism: 24, 18
- Murein Recycling: 22, 14
- Purine and Pyrimidine Biosynthesis: 21, 19
- Tyrosine, Tryptophan, and Phenylalanine Metabolism: 21, 28
- Amino acids and related molecules: 20, 19
- Valine, leucine, and isoleucine metabolism: 19, 17
- Methionine Metabolism: 19, 17
- Glycolysis / Gluconeogenesis: 19, 39
- Reactions with no subsystem: 18, 17
- Oxidative Phosphorylation: 16, 25
- Transport, Outer Membrane: 15, 2
- Carbohydrates and related molecules: 15, 14
- Nucleotides and nucleic acids: 14, 10
- Citric Acid Cycle: 13, 15
- Cysteine Metabolism: 13, 16
- Threonine and Lysine Metabolism: 13, 20
- Pentose phosphate pathway: 12, 13
- Amino Acid Metabolism: 10, 8
- Folate Metabolism: 10, 12
- Membrane Metabolism: 10, 3
- Glycine and Serine Metabolism: 10, 15
- Alanine and Aspartate Metabolism: 9, 9
- Murein Biosynthesis: 8, 6
- Histidine metabolism: 8, 12
- Phosphate and sulfur: 8, 3
- Pyruvate metabolism: 7, 8
- Nitrogen metabolism: 7, 4
- Aromatic Compounds Degradation, B Ketoadipate pathway: 6, 4
- 4 hydroxyphenylacetate catabolism: 6, 5
- Methylglyoxal Metabolism: 6, 12
- Vitamins and Cofactor Biosynthesis: 6, 5
- Fatty acid activation: 6, 2
- Fatty Acid Metabolism: 6, 0
- Xylan Metabolism: 6, 5
- Glutamate metabolism: 5, 7
- Glucan Metabolism: 5, 4
- Glyoxylate and dicarboxylate metabolism: 5, 4
- Anaplerotic Reactions: 5, 6
- TCA cycle: 4, 2
- Glycine, serine and threonine metabolism: 4, 2
- Membrane bioenergetics: 4, 11
- Pyrimidine metabolism: 4, 3
- Valine, leucine and isoleucine degradation: 4, 4
- Galactose metabolism: 4, 3
- NAD Metabolism: 4, 5
- Lipopolysaccharide Biosynthesis / Recycling: 4, 0
- Pentose and glucuronate interconversions: 3, 2
- Lysine biosynthesis: 3, 2
- Nucleotide Metabolism: 3, 3
- Glycerolipid metabolism: 3, 6
- Purine metabolism: 3, 3
- Pyrimidine catabolism: 3, 2
- Fructose and mannose metabolism: 3, 5
- Putative Transporters: 3, 2
- Central Metabolism: 3, 3
- Fatty acid synthesis: 3, 2
- Mannan Metabolism: 3, 1
- 1 2 Propanediol Catabolism: 2, 1
- Propanoate metabolism: 2, 1
- Nucleotides: 2, 2
- Tryptophan metabolism: 2, 6
- Sulfur metabolism: 2, 2
- ATP-driven transport: 2, 3
- Alternate Carbon and Nitrogen source, Amines and Polyamines Metabolism: 2, 1
- Starch and sucrose metabolism: 2, 3
- Butanoate metabolism: 2, 3
- Aromatic Compound degradation: 2, 1
- Other Amino Acid Metabolism: 2, 2
- Secondary transporters: 2, 1
- Folate biosynthesis: 2, 2
- Riboflavin metabolism: 2, 3
- Lipids: 2, 2
- Nitrite metabolism: 2, 2
- Tyrosine metabolism: 2, 2
- Laminarine Metabolism: 2, 3
- Biomass and maintenance functions: 2, 4
- Glycine, serine, alanine, and threonine metabolism: 2, 2
- Vitamins & Cofactor Biosynthesis: 1, 2
- Coenzymes and prosthetic groups: 1, 1
- Purine metabolism (De novo): 1, 2
- Redox Metabolism: 1, 2
- beta-Alanine metabolism: 1, 0
- Urea cycle/amino group metabolism: 1, 1
- UTP/CTP de novo Synthesis: 1, 1
- Cellulose Metabolism: 1, 1
- Fatty Acid Degradation: 1, 2
- Energy Metabolism: 1, 0
- One carbon pool by folate: 1, 1
- Glyoxylate Metabolism: 1, 1
- Glutathione metabolism: 1, 3
- Fatty acid elongation: 1, 2
- Channel-type facilitator: 1, 5
- Inositol Metabolism: 1, 1
- Nicotinate and nicotinamide metabolism: 1, 1
- Nitrate Reduction Pathway: 1, 0
- Photorespiration/Glyoxylate Degredation: 1, 2
- Aromatic Acid Breakdown: 1, 1
- Respiration: 1, 1
- Starch metabolism: 1, 1
- Vitamin B6 metabolism: 1, 2
- Pyridoxine Metabolism: 1, 1
- Raffinose Metabolism: 1, 3
- Alternate Carbon source: 1, 1
- PEP-dependent transporter: 1, 0
- Glycogen and sucrose metabolism: 1, 1
- Oxidoreduction of electron transfer metabolites: 1, 0
- Lipopolysaccharide biosynthesis: 1, 1
- Cofactor and Prosthetic Group Metabolism: 1, 6
- Thiamine metabolism: 1, 0
- Aminosugar metabolism: 1, 2
- UREA CYCLE: 1, 3

Biomass reaction Biomass reaction: 0.000215957 10-Formyltetrahydrofolate + 0.497466 L-Alanine + 0.000215957 S-Adenosyl-L-methionine + 0.286451 L-Arginine + 0.233442 L-Asparagine + 0.233442 L-Aspartate + 52.4155 ATP + 0.00504062 Calcium + 0.00504062 Chloride + 0.000557809 Coenzyme A + 9.68419e-05 Co2+ + 0.129292 CTP + 0.000686609 Cu2+ + 0.0886878 L-Cysteine + 0.0253397 DATP + 0.0261638 DCTP + 0.0261638 DGTP + 0.0253397 DTTP + 0.000215957 Flavin adenine dinucleotide oxidized + 0.00650293 Fe2+ + 0.00756142 Fe3+ + 0.254849 L-Glutamine + 0.254849 L-Glutamate + 0.59329 Glycine + 0.208303 GTP + 47.0666 H2O + 0.0917461 L-Histidine + 0.281354 L-Isoleucine + 0.189029 Potassium + 0.436303 L-Leucine + 0.332324 L-Lysine + 0.148832 L-Methionine + 0.00840103 Magnesium + 0.000215957 5,10-Methylenetetrahydrofolate + 0.000669178 Mn2+ + 9.68419e-05 Menaquinol 8 + 0.00177318 Nicotinamide adenine dinucleotide + 0.000432883 Nicotinamide adenine dinucleotide phosphate + 0.179414 L-Phenylalanine + 0.214074 L-Proline + 0.000215957 Pyridoxal 5'-phosphate + 0.000215957 Riboflavin + 0.208977 L-Serine + 0.004201 Sulfate + 0.000215957 5,6,7,8-Tetrahydrofolate + 0.000215957 Thiamine diphosphate + 0.245675 L-Threonine + 0.0550478 L-Tryptophan + 0.133541 L-Tyrosine + 0.0968419 Undecaprenyl-diphospho-N-acetylmuramoyl-(N-acetylglucosamine)-L-ala-D-glu-meso-2,6-diaminopimeloyl-D-ala-D-ala + 0.139553 UTP + 0.409798 L-Valine + 0.000330231 Zinc => 52.2462 ADP + 52.2462 H+ + 52.242 Phosphate + 0.749462 Diphosphate